Paraburkholderia_fungorum_MAG_02_testmultiplegenomes (TheMEMOLab/SalmonMicrobialGenomeAtlas_SMGA): Reactions with no subsystem (part 4 of 4)
Organism: Paraburkholderia fungorum
336 reactions and 317 genes.

- H2O + NAD+ + 5-amino-1-(5-phospho-D-ribosyl)imidazole <=> 4 H+ + NADH + 2 Formate + 4-Amino-2-methyl-5-phosphomethylpyrimidine in the cytosol. 4 amino 2 methyl 5 phosphomethylpyrimidine synthetase, encoded by Paraburkholderia_fungorum_MAG_02__testmultiplegenomes.RAST.CDS.1002.
- H2O + P1,P5-Bis(5'-adenosyl) pentaphosphate <=> ATP + ADP in the cytosol. P1 P5 bis5 adenosylpentaphosphate nucleotidohydrolase ATP forming (EC 3.6.1.61), encoded by Paraburkholderia_fungorum_MAG_02__testmultiplegenomes.RAST.CDS.8516.
- ATP + 1,2-Diacyl-sn-glycerol (didodecanoyl, n-C12:0) => ADP + 1,2-didodecanoyl-sn-glycerol 3-phosphate in the cytosol. diacylglycerol kinase n C12 0 (EC 2.7.1.107), encoded by Paraburkholderia_fungorum_MAG_02__testmultiplegenomes.RAST.CDS.2639.
- CTP + 1,2-didodecanoyl-sn-glycerol 3-phosphate => H+ + Diphosphate + CDP-1,2-didodecanoylglycerol in the cytosol. CDP diacylglycerol synthetase n C12 0 (EC 2.7.7.41), encoded by Paraburkholderia_fungorum_MAG_02__testmultiplegenomes.RAST.CDS.8074.
- H2O + CDP-1,2-didodecanoylglycerol => H+ + CMP + 1,2-didodecanoyl-sn-glycerol 3-phosphate in the cytosol. CDP Diacylglycerol pyrophostatase n C12 0 (EC 3.6.1.26), encoded by Paraburkholderia_fungorum_MAG_02__testmultiplegenomes.RAST.CDS.269.
- ATP + 1,2-Diacyl-sn-glycerol (ditetradecanoyl, n-C14:0) => ADP + 1,2-ditetradecanoyl-sn-glycerol 3-phosphate in the cytosol. diacylglycerol kinase n C14 0 (EC 2.7.1.107), encoded by Paraburkholderia_fungorum_MAG_02__testmultiplegenomes.RAST.CDS.2639.
- ATP + 1,2-Diacyl-sn-glycerol (ditetradec-7-enoyl, n-C14:1) => ADP + 1,2-ditetradec-7-enoyl-sn-glycerol 3-phosphate in the cytosol. diacylglycerol kinase n C14 1 (EC 2.7.1.107), encoded by Paraburkholderia_fungorum_MAG_02__testmultiplegenomes.RAST.CDS.2639.
- CTP + 1,2-ditetradec-7-enoyl-sn-glycerol 3-phosphate => H+ + Diphosphate + CDP-1,2-ditetradec-7-enoylglycerol in the cytosol. CDP diacylglycerol synthetase n C14 1 (EC 2.7.7.41), encoded by Paraburkholderia_fungorum_MAG_02__testmultiplegenomes.RAST.CDS.8074.
- H2O + CDP-1,2-ditetradec-7-enoylglycerol => H+ + CMP + 1,2-ditetradec-7-enoyl-sn-glycerol 3-phosphate in the cytosol. CDP Diacylglycerol pyrophostatase n C14 1 (EC 3.6.1.26), encoded by Paraburkholderia_fungorum_MAG_02__testmultiplegenomes.RAST.CDS.269.
- ATP + 1,2-Diacyl-sn-glycerol (dihexadecanoyl, n-C16:0) => ADP + 1,2-dihexadecanoyl-sn-glycerol 3-phosphate in the cytosol. diacylglycerol kinase n C16 0 (EC 2.7.1.107), encoded by Paraburkholderia_fungorum_MAG_02__testmultiplegenomes.RAST.CDS.2639.
- CTP + 1,2-dihexadecanoyl-sn-glycerol 3-phosphate => H+ + Diphosphate + CDP-1,2-dihexadecanoylglycerol in the cytosol. CDP diacylglycerol synthetase n C16 0 (EC 2.7.7.41), encoded by Paraburkholderia_fungorum_MAG_02__testmultiplegenomes.RAST.CDS.8074.
- H2O + CDP-1,2-dihexadecanoylglycerol => H+ + CMP + 1,2-dihexadecanoyl-sn-glycerol 3-phosphate in the cytosol. CDP Diacylglycerol pyrophostatase n C16 0 (EC 3.6.1.26), encoded by Paraburkholderia_fungorum_MAG_02__testmultiplegenomes.RAST.CDS.269.
- ATP + 1,2-Diacyl-sn-glycerol (dihexadec-9-enoyl, n-C16:1) => ADP + 1,2-dihexadec-9-enoyl-sn-glycerol 3-phosphate in the cytosol. diacylglycerol kinase n C16 1 (EC 2.7.1.107), encoded by Paraburkholderia_fungorum_MAG_02__testmultiplegenomes.RAST.CDS.2639.
- CTP + 1,2-dihexadec-9-enoyl-sn-glycerol 3-phosphate => H+ + Diphosphate + CDP-1,2-dihexadec-9-enoylglycerol in the cytosol. CDP diacylglycerol synthetase n C16 1 (EC 2.7.7.41), encoded by Paraburkholderia_fungorum_MAG_02__testmultiplegenomes.RAST.CDS.8074.
- H2O + CDP-1,2-dihexadec-9-enoylglycerol => H+ + CMP + 1,2-dihexadec-9-enoyl-sn-glycerol 3-phosphate in the cytosol. CDP Diacylglycerol pyrophostatase n C16 1 (EC 3.6.1.26), encoded by Paraburkholderia_fungorum_MAG_02__testmultiplegenomes.RAST.CDS.269.
- ATP + 1,2-Diacyl-sn-glycerol (dioctadecanoyl, n-C18:0) => ADP + 1,2-dioctadecanoyl-sn-glycerol 3-phosphate in the cytosol. diacylglycerol kinase n C18 0 (EC 2.7.1.107), encoded by Paraburkholderia_fungorum_MAG_02__testmultiplegenomes.RAST.CDS.2639.
- CTP + 1,2-dioctadecanoyl-sn-glycerol 3-phosphate => H+ + Diphosphate + CDP-1,2-dioctadecanoylglycerol in the cytosol. CDP diacylglycerol synthetase n C18 0 (EC 2.7.7.41), encoded by Paraburkholderia_fungorum_MAG_02__testmultiplegenomes.RAST.CDS.8074.
- H2O + CDP-1,2-dioctadecanoylglycerol => H+ + CMP + 1,2-dioctadecanoyl-sn-glycerol 3-phosphate in the cytosol. CDP Diacylglycerol pyrophostatase n C18 0 (EC 3.6.1.26), encoded by Paraburkholderia_fungorum_MAG_02__testmultiplegenomes.RAST.CDS.269.
- ATP + 1-deoxy-D-xylulose => H+ + ADP + 1-deoxy-D-xylulose 5-phosphate in the cytosol. RXN0 382c (EC 2.7.1.-), encoded by Paraburkholderia_fungorum_MAG_02__testmultiplegenomes.RAST.CDS.1168 or Paraburkholderia_fungorum_MAG_02__testmultiplegenomes.RAST.CDS.967 or Paraburkholderia_fungorum_MAG_02__testmultiplegenomes.RAST.CDS.1148 or Paraburkholderia_fungorum_MAG_02__testmultiplegenomes.RAST.CDS.1161.
- O2 + Isethionic acid + Reduced FMN => H2O + H+ + FMN + Sulfite + Glycolaldehyde in the cytosol. RXN 13418c (EC 1.14.14.5), encoded by Paraburkholderia_fungorum_MAG_02__testmultiplegenomes.RAST.CDS.6055.
- O2 + Ethanesulfonate + Reduced FMN => H2O + H+ + FMN + Acetaldehyde + Sulfite in the cytosol. FMNH2 dependent monooxygenase ethanesulfonate, encoded by Paraburkholderia_fungorum_MAG_02__testmultiplegenomes.RAST.CDS.6055.
- O2 + Butanesulfonate + Reduced FMN => H2O + H+ + FMN + Sulfite + Butanal in the cytosol. FMNH2 dependent monooxygenase butanesulfonate (EC 1.14.14.5), encoded by Paraburkholderia_fungorum_MAG_02__testmultiplegenomes.RAST.CDS.6055.
- O2 + Sulfoacetate + Reduced FMN => H2O + H+ + Glyoxylate + FMN + Sulfite in the cytosol. FMNH2 dependent monooxygenase sulfoacetate, encoded by Paraburkholderia_fungorum_MAG_02__testmultiplegenomes.RAST.CDS.6055.
- 2 Iron (Fe3+) + FADH2 => 3 H+ + 2 Fe2+ + FAD in the cytosol. FeIII reduction, encoded by unknown gene.
- Enterochelin + Iron (Fe3+) => Fe-enterobactin in the extracellular space. enterobactin FeIII binding spontaneous, encoded by unknown gene.
- H2O + GDP-D-mannose <=> GDP + D-Mannose in the cytosol. GDP mannose mannosyl hydrolase, encoded by Paraburkholderia_fungorum_MAG_02__testmultiplegenomes.RAST.CDS.8464.
- Glycolate + Ubiquinone-8 => Glyoxylate + Ubiquinol-8 in the cytosol. Glycolate oxidase, encoded by Paraburkholderia_fungorum_MAG_02__testmultiplegenomes.RAST.CDS.7525 and Paraburkholderia_fungorum_MAG_02__testmultiplegenomes.RAST.CDS.7527 and Paraburkholderia_fungorum_MAG_02__testmultiplegenomes.RAST.CDS.7526.
- H2O + gppppg <=> 2 GDP in the cytosol. Gp4G hydrolase, encoded by Paraburkholderia_fungorum_MAG_02__testmultiplegenomes.RAST.CDS.8516.
- ATP + Heptosyl-heptosyl-kdo2-lipidA => 4 H+ + ADP + Phospho-heptosyl-heptosyl-kdo2-lipidA in the cytosol. LPS heptose kinase I LPS core synthesis, encoded by unknown gene.
- ADP-L-glycero-D-manno-heptose + Phospho-heptosyl-heptosyl-kdo2-lipidA => ADP + Heptosyl-phospho-heptosyl-heptosyl-kdo2-lipidA in the cytosol. heptosyltransferase III LPS core synthesis, encoded by unknown gene.
- ATP + Heptosyl-phospho-heptosyl-heptosyl-kdo2-lipidA => H+ + ADP + Phospho-heptosyl-phospho-heptosyl-heptosyl-kdo2-lipidA in the cytosol. LPS heptose kinase II LPS core synthesis, encoded by unknown gene.
- CMP-3-deoxy-D-manno-octulosonate + Phospho-heptosyl-phospho-heptosyl-heptosyl-kdo2-lipidA => H+ + CMP + Kdo-phospho-heptosyl-phospho-heptosyl-heptosyl-kdo2-lipidA in the cytosol. 3 deoxy D manno octulosonic acid transferase III LPS core biosynthesis, encoded by unknown gene.
- 4 H+ + DTDP-L-rhamnose + Kdo-phospho-heptosyl-phospho-heptosyl-heptosyl-kdo2-lipidA => DTDP + Inner core oligosaccharide lipid A (E coli) in the cytosol. rhamnosyltransferase I LPS core biosynthesis, encoded by unknown gene.
- UDPglucose + Inner core oligosaccharide lipid A (E coli) => 4 H+ + UDP + Glucosyl-inner core oligosaccharide lipid A in the cytosol. glucosyltransferase I LPS core synthesis, encoded by unknown gene.
- UDPglucose + Glucosyl-inner core oligosaccharide lipid A => UDP + Galactosyl-glucosyl-inner core oligosaccharide lipid A in the cytosol. galactosyltransferase I LPS core synthesis, encoded by unknown gene.
- UDPglucose + Galactosyl-glucosyl-inner core oligosaccharide lipid A => UDP + Glucosyl-galactosyl-glucosyl-inner core oligosaccharide lipid A in the cytosol. glucosyltransferase II LPS core synthesis, encoded by unknown gene.
- UDPglucose + Glucosyl-galactosyl-glucosyl-inner core oligosaccharide lipid A => UDP + Glucosyl-glucosyl-galactosyl-glucosyl-inner core oligosaccharide lipid A in the cytosol. glucosyltransferase III LPS core synthesis, encoded by unknown gene.
- ADP-L-glycero-D-manno-heptose + Glucosyl-glucosyl-galactosyl-glucosyl-inner core oligosaccharide lipid A => ADP + Core oligosaccharide lipid A in the cytosol. heptosyltransferase IV LPS core synthesis, encoded by unknown gene.
- L-Lactate + Ubiquinone-8 => Pyruvate + Ubiquinol-8 in the cytosol. lactate oxidation (EC 1.1.2.3), encoded by Paraburkholderia_fungorum_MAG_02__testmultiplegenomes.RAST.CDS.1265 or Paraburkholderia_fungorum_MAG_02__testmultiplegenomes.RAST.CDS.8129.
- H2O + 2-tetradec-7-enoyl-sn-glycerol 3-phosphate => 2 H+ + Glycerol 3-phosphate + Tetradecenoate (n-C14:1) in the cytosol. Lysophospholipase L2 2 acylglycerophosphotidate n C14 1 (EC 3.1.1.5), encoded by Paraburkholderia_fungorum_MAG_02__testmultiplegenomes.RAST.CDS.5201.
- H2O + 2-Acyl-sn-glycero-3-phosphoethanolamine (n-C14:1) => H+ + Sn-Glycero-3-phosphoethanolamine + Tetradecenoate (n-C14:1) in the cytosol. Lysophospholipase L2 2 acylglycerophosphoethanolamine n C14 1 (EC 3.1.1.5), encoded by Paraburkholderia_fungorum_MAG_02__testmultiplegenomes.RAST.CDS.5201.
- H2O + 2-Acyl-sn-glycero-3-phosphoglycerol (n-C14:1) => H+ + Tetradecenoate (n-C14:1) + Glycerophosphoglycerol in the cytosol. Lysophospholipase L2 2 acylglycerophosphoglycerol n C14 1 (EC 3.1.1.5), encoded by Paraburkholderia_fungorum_MAG_02__testmultiplegenomes.RAST.CDS.5201.
- H2O + Three disacharide linked murein units (tetrapeptide crosslinked tetrapeptide (A2pm->D-ala) & tetrapeptide corsslinked tetrapeptide (A2pm->D-ala)) (middle of chain) <=> Three disacharide linked murein units (tetrapeptide crosslinked tetrapeptide (A2pm->D-ala), one uncrosslinked tetrapaptide) (middle of chain) in the cytosol. murein D D endopeptidase murein4px4px4p periplasm, encoded by Paraburkholderia_fungorum_MAG_02__testmultiplegenomes.RAST.CDS.1131 or Paraburkholderia_fungorum_MAG_02__testmultiplegenomes.RAST.CDS.8641.
- Phosphate + Maltohexaose <=> D-Glucose 1-phosphate + Maltopentaose in the cytosol. Maltodextrin phosphorylase maltohexaose, encoded by Paraburkholderia_fungorum_MAG_02__testmultiplegenomes.RAST.CDS.2357.
- Phosphate + Maltopentaose <=> D-Glucose 1-phosphate + Maltotetraose in the cytosol. Maltodextrin phosphorylase maltopentaose, encoded by Paraburkholderia_fungorum_MAG_02__testmultiplegenomes.RAST.CDS.2357.
- ATP + Phosphate <=> ADP + Diphosphate in the cytosol. polyphosphate kinase (EC 2.7.4.1), encoded by Paraburkholderia_fungorum_MAG_02__testmultiplegenomes.RAST.CDS.3078.
- ATP + H2O + GTP + Sulfate => H+ + Phosphate + Diphosphate + GDP + Adenosine 5'-phosphosulfate in the cytosol. Sulfate adenyltransferase, encoded by Paraburkholderia_fungorum_MAG_02__testmultiplegenomes.RAST.CDS.2996 and Paraburkholderia_fungorum_MAG_02__testmultiplegenomes.RAST.CDS.2997.
- Acetyl-CoA + Spermidine => H+ + CoA + N8-Acetylspermidine in the cytosol. Spermidine acetyltransferase N8 (EC 2.3.1.57), encoded by Paraburkholderia_fungorum_MAG_02__testmultiplegenomes.RAST.CDS.4907.
- H+ + GMP + DATP <=> GDP + DADP in the cytosol. Guanylate kinase, encoded by Paraburkholderia_fungorum_MAG_02__testmultiplegenomes.RAST.CDS.5105.
- H+ + NADH + Trans-Oct-2-enoyl-CoA => NAD+ + Octanoyl-CoA (n-C8:0CoA) in the cytosol. acyl CoA dehydrogenase octanoyl CoA, encoded by Paraburkholderia_fungorum_MAG_02__testmultiplegenomes.RAST.CDS.5986.
- H+ + NADH + Trans-Dec-2-enoyl-CoA => NAD+ + Decanoyl-CoA (n-C10:0CoA) in the cytosol. acyl CoA dehydrogenase decanoyl CoA, encoded by Paraburkholderia_fungorum_MAG_02__testmultiplegenomes.RAST.CDS.5986.
- H+ + NADH + Trans-Dodec-2-enoyl-CoA => NAD+ + Dodecanoyl-CoA (n-C12:0CoA) in the cytosol. acyl CoA dehydrogenase dodecanoyl CoA, encoded by Paraburkholderia_fungorum_MAG_02__testmultiplegenomes.RAST.CDS.5986.
- H+ + NADH + Trans-Tetradec-2-enoyl-CoA => NAD+ + Tetradecanoyl-CoA (n-C14:0CoA) in the cytosol. acyl CoA dehydrogenase tetradecanoyl CoA, encoded by Paraburkholderia_fungorum_MAG_02__testmultiplegenomes.RAST.CDS.5986.
- NAD+ + DTTP => H+ + NADP+ + DTDP in the cytosol. NAD kinase dTTP (EC 2.7.1.23), encoded by Paraburkholderia_fungorum_MAG_02__testmultiplegenomes.RAST.CDS.7511.
- FADH2 + Ubiquinone-8 => H+ + FAD + Ubiquinol-8 in the cytosol. succinate dehyrdogenase, encoded by Paraburkholderia_fungorum_MAG_02__testmultiplegenomes.RAST.CDS.6782 or Paraburkholderia_fungorum_MAG_02__testmultiplegenomes.RAST.CDS.6781.
- ATP + 12dihdglyc <=> ADP + pai17 in the cytosol. isoheptadecanoyl Diacylglycerol kinase (EC 2.7.1.107), encoded by Paraburkholderia_fungorum_MAG_02__testmultiplegenomes.RAST.CDS.2639.
- CTP + pai17 => H+ + Diphosphate + cdpdihpdecg in the cytosol. isoheptadecanoyl phosphatidate cytidylyltransferase (EC 2.7.7.41), encoded by Paraburkholderia_fungorum_MAG_02__testmultiplegenomes.RAST.CDS.8074.
- ATP + 12daihdglyc <=> ADP + paai17 in the cytosol. anteisoheptadecanoyl Diacylglycerol kinase (EC 2.7.1.107), encoded by Paraburkholderia_fungorum_MAG_02__testmultiplegenomes.RAST.CDS.2639.
- CTP + paai17 => H+ + Diphosphate + cdpdaihpdecg in the cytosol. anteisoheptadecanoyl phosphatidate cytidylyltransferase (EC 2.7.7.41), encoded by Paraburkholderia_fungorum_MAG_02__testmultiplegenomes.RAST.CDS.8074.
- ATP + 12ditdglyc <=> ADP + pai14 in the cytosol. isotetradecanoyl Diacylglycerol kinase (EC 2.7.1.107), encoded by Paraburkholderia_fungorum_MAG_02__testmultiplegenomes.RAST.CDS.2639.
- CTP + pai14 => H+ + Diphosphate + cdpditdecg in the cytosol. isotetradecanoyl phosphatidate cytidylyltransferase (EC 2.7.7.41), encoded by Paraburkholderia_fungorum_MAG_02__testmultiplegenomes.RAST.CDS.8074.
- ATP + 12dipdglyc <=> ADP + pai15 in the cytosol. isopentadecanoyl Diacylglycerol kinase (EC 2.7.1.107), encoded by Paraburkholderia_fungorum_MAG_02__testmultiplegenomes.RAST.CDS.2639.
- CTP + pai15 => H+ + Diphosphate + cdpdipdecg in the cytosol. isopentadecanoyl phosphatidate cytidylyltransferase (EC 2.7.7.41), encoded by Paraburkholderia_fungorum_MAG_02__testmultiplegenomes.RAST.CDS.8074.
- ATP + 12daipdglyc <=> ADP + paai15 in the cytosol. anteisopentadecanoyl Diacylglycerol kinase (EC 2.7.1.107), encoded by Paraburkholderia_fungorum_MAG_02__testmultiplegenomes.RAST.CDS.2639.
- CTP + paai15 => H+ + Diphosphate + cdpdaipdecg in the cytosol. anteisopentadecanoyl phosphatidate cytidylyltransferase (EC 2.7.7.41), encoded by Paraburkholderia_fungorum_MAG_02__testmultiplegenomes.RAST.CDS.8074.
- ATP + 12dixdglyc => ADP + pai16 in the cytosol. isohexadecanoyl Diacylglycerol kinase (EC 2.7.1.107), encoded by Paraburkholderia_fungorum_MAG_02__testmultiplegenomes.RAST.CDS.2639.
- CTP + pai16 => H+ + Diphosphate + cdpdihdecg in the cytosol. isohexadecanoyl phosphatidate cytidylyltransferase (EC 2.7.7.41), encoded by Paraburkholderia_fungorum_MAG_02__testmultiplegenomes.RAST.CDS.8074.
- Succinic semialdehyde + Isochorismate => Pyruvate + 2-Succinyl-6-hydroxy-2,4-cyclohexadiene-1-carboxylate in the cytosol. 2 succinyl 6 hydroxy 2 4 cyclohexadiene 1 carboxylate synthase, encoded by unknown gene.
- NAD+ + O-Phospho-4-hydroxy-L-threonine => CO2 + NADH + 3a2opp in the cytosol. 4 phosphonooxythreonine NAD oxidoreductase (EC 1.1.1.262), encoded by Paraburkholderia_fungorum_MAG_02__testmultiplegenomes.RAST.CDS.6849 or Paraburkholderia_fungorum_MAG_02__testmultiplegenomes.RAST.CDS.5045.
- S-Adenosyl-L-methionine + thglu => H+ + S-Adenosyl-L-homocysteine + 5mthglu in the cytosol. Methyltransferase (EC 2.1.1.-), encoded by Paraburkholderia_fungorum_MAG_02__testmultiplegenomes.RAST.CDS.4075 or Paraburkholderia_fungorum_MAG_02__testmultiplegenomes.RAST.CDS.4072.
- H+ + Malonate; propanedioate => CO2 + Acetate in the cytosol. malonate carboxy lyase biotin independentbiotin dependent (EC 4.1.1.88, 4.1.1.89), encoded by Paraburkholderia_fungorum_MAG_02__testmultiplegenomes.RAST.CDS.622 or Paraburkholderia_fungorum_MAG_02__testmultiplegenomes.RAST.CDS.625 or Paraburkholderia_fungorum_MAG_02__testmultiplegenomes.RAST.CDS.623 or Paraburkholderia_fungorum_MAG_02__testmultiplegenomes.RAST.CDS.621.
- H2O + Glycylproline => Glycine + L-Proline in the cytosol. methionyl aminopeptidase, encoded by (Paraburkholderia_fungorum_MAG_02__testmultiplegenomes.RAST.CDS.3560 or Paraburkholderia_fungorum_MAG_02__testmultiplegenomes.RAST.CDS.8068) or Paraburkholderia_fungorum_MAG_02__testmultiplegenomes.RAST.CDS.3477 or Paraburkholderia_fungorum_MAG_02__testmultiplegenomes.RAST.CDS.5124 or Paraburkholderia_fungorum_MAG_02__testmultiplegenomes.RAST.CDS.3493 or Paraburkholderia_fungorum_MAG_02__testmultiplegenomes.RAST.CDS.3477.
- L-Proline + Ubiquinone-8 => H+ + 1-Pyrroline-5-carboxylate + Ubiquinol-8 in the cytosol. proline oxidase (EC 1.5.1.2), encoded by Paraburkholderia_fungorum_MAG_02__testmultiplegenomes.RAST.CDS.5457 or Paraburkholderia_fungorum_MAG_02__testmultiplegenomes.RAST.CDS.3842.
- H2O + L alaninylleucine => L-Alanine + L-Leucine in the cytosol. RXN0 6979c (EC 3.4.13.18), encoded by (Paraburkholderia_fungorum_MAG_02__testmultiplegenomes.RAST.CDS.8068 or Paraburkholderia_fungorum_MAG_02__testmultiplegenomes.RAST.CDS.3560) or Paraburkholderia_fungorum_MAG_02__testmultiplegenomes.RAST.CDS.3477 or Paraburkholderia_fungorum_MAG_02__testmultiplegenomes.RAST.CDS.5124 or Paraburkholderia_fungorum_MAG_02__testmultiplegenomes.RAST.CDS.3493 or Paraburkholderia_fungorum_MAG_02__testmultiplegenomes.RAST.CDS.3477.
- => proteinsynth in the cytosol. Protein biosynthesis, encoded by (Paraburkholderia_fungorum_MAG_02__testmultiplegenomes.RAST.CDS.6462 and Paraburkholderia_fungorum_MAG_02__testmultiplegenomes.RAST.CDS.5030 and Paraburkholderia_fungorum_MAG_02__testmultiplegenomes.RAST.CDS.5031 and Paraburkholderia_fungorum_MAG_02__testmultiplegenomes.RAST.CDS.6447 and Paraburkholderia_fungorum_MAG_02__testmultiplegenomes.RAST.CDS.6463 and Paraburkholderia_fungorum_MAG_02__testmultiplegenomes.RAST.CDS.3258 and Paraburkholderia_fungorum_MAG_02__testmultiplegenomes.RAST.CDS.8696 and Paraburkholderia_fungorum_MAG_02__testmultiplegenomes.RAST.CDS.1719 and Paraburkholderia_fungorum_MAG_02__testmultiplegenomes.RAST.CDS.8069 and Paraburkholderia_fungorum_MAG_02__testmultiplegenomes.RAST.CDS.6444 and (Paraburkholderia_fungorum_MAG_02__testmultiplegenomes.RAST.CDS.1092 or Paraburkholderia_fungorum_MAG_02__testmultiplegenomes.RAST.CDS.6367) and Paraburkholderia_fungorum_MAG_02__testmultiplegenomes.RAST.CDS.6457 and (Paraburkholderia_fungorum_MAG_02__testmultiplegenomes.RAST.CDS.1600 or Paraburkholderia_fungorum_MAG_02__testmultiplegenomes.RAST.CDS.188) and Paraburkholderia_fungorum_MAG_02__testmultiplegenomes.RAST.CDS.3209 and Paraburkholderia_fungorum_MAG_02__testmultiplegenomes.RAST.CDS.6450 and Paraburkholderia_fungorum_MAG_02__testmultiplegenomes.RAST.CDS.3049 and Paraburkholderia_fungorum_MAG_02__testmultiplegenomes.RAST.CDS.8670 and Paraburkholderia_fungorum_MAG_02__testmultiplegenomes.RAST.CDS.8691 and Paraburkholderia_fungorum_MAG_02__testmultiplegenomes.RAST.CDS.6455 and Paraburkholderia_fungorum_MAG_02__testmultiplegenomes.RAST.CDS.6441 and (Paraburkholderia_fungorum_MAG_02__testmultiplegenomes.RAST.CDS.1321 or Paraburkholderia_fungorum_MAG_02__testmultiplegenomes.RAST.CDS.1611) and Paraburkholderia_fungorum_MAG_02__testmultiplegenomes.RAST.CDS.1088 and Paraburkholderia_fungorum_MAG_02__testmultiplegenomes.RAST.CDS.6440 and Paraburkholderia_fungorum_MAG_02__testmultiplegenomes.RAST.CDS.7859 and Paraburkholderia_fungorum_MAG_02__testmultiplegenomes.RAST.CDS.5760 and Paraburkholderia_fungorum_MAG_02__testmultiplegenomes.RAST.CDS.49 and Paraburkholderia_fungorum_MAG_02__testmultiplegenomes.RAST.CDS.6442 and (Paraburkholderia_fungorum_MAG_02__testmultiplegenomes.RAST.CDS.1474 or Paraburkholderia_fungorum_MAG_02__testmultiplegenomes.RAST.CDS.2084 or Paraburkholderia_fungorum_MAG_02__testmultiplegenomes.RAST.CDS.2905 or Paraburkholderia_fungorum_MAG_02__testmultiplegenomes.RAST.CDS.1466 or Paraburkholderia_fungorum_MAG_02__testmultiplegenomes.RAST.CDS.2076) and (Paraburkholderia_fungorum_MAG_02__testmultiplegenomes.RAST.CDS.6699 or Paraburkholderia_fungorum_MAG_02__testmultiplegenomes.RAST.CDS.5489) and Paraburkholderia_fungorum_MAG_02__testmultiplegenomes.RAST.CDS.6456 and Paraburkholderia_fungorum_MAG_02__testmultiplegenomes.RAST.CDS.5761 and Paraburkholderia_fungorum_MAG_02__testmultiplegenomes.RAST.CDS.6453 and (Paraburkholderia_fungorum_MAG_02__testmultiplegenomes.RAST.CDS.2159 or Paraburkholderia_fungorum_MAG_02__testmultiplegenomes.RAST.CDS.1497) and Paraburkholderia_fungorum_MAG_02__testmultiplegenomes.RAST.CDS.7855 and Paraburkholderia_fungorum_MAG_02__testmultiplegenomes.RAST.CDS.7823 and Paraburkholderia_fungorum_MAG_02__testmultiplegenomes.RAST.CDS.8690 and Paraburkholderia_fungorum_MAG_02__testmultiplegenomes.RAST.CDS.6458 and Paraburkholderia_fungorum_MAG_02__testmultiplegenomes.RAST.CDS.48 and Paraburkholderia_fungorum_MAG_02__testmultiplegenomes.RAST.CDS.6449 and Paraburkholderia_fungorum_MAG_02__testmultiplegenomes.RAST.CDS.6464 and Paraburkholderia_fungorum_MAG_02__testmultiplegenomes.RAST.CDS.6448 and Paraburkholderia_fungorum_MAG_02__testmultiplegenomes.RAST.CDS.2906 and Paraburkholderia_fungorum_MAG_02__testmultiplegenomes.RAST.CDS.3526 and Paraburkholderia_fungorum_MAG_02__testmultiplegenomes.RAST.CDS.3145 and Paraburkholderia_fungorum_MAG_02__testmultiplegenomes.RAST.CDS.3554 and Paraburkholderia_fungorum_MAG_02__testmultiplegenomes.RAST.CDS.6454 and Paraburkholderia_fungorum_MAG_02__testmultiplegenomes.RAST.CDS.3448 and Paraburkholderia_fungorum_MAG_02__testmultiplegenomes.RAST.CDS.5070 and Paraburkholderia_fungorum_MAG_02__testmultiplegenomes.RAST.CDS.6461 and Paraburkholderia_fungorum_MAG_02__testmultiplegenomes.RAST.CDS.8026 and Paraburkholderia_fungorum_MAG_02__testmultiplegenomes.RAST.CDS.3213 and Paraburkholderia_fungorum_MAG_02__testmultiplegenomes.RAST.CDS.1917 and Paraburkholderia_fungorum_MAG_02__testmultiplegenomes.RAST.CDS.8697 and Paraburkholderia_fungorum_MAG_02__testmultiplegenomes.RAST.CDS.3457 and Paraburkholderia_fungorum_MAG_02__testmultiplegenomes.RAST.CDS.2926 and Paraburkholderia_fungorum_MAG_02__testmultiplegenomes.RAST.CDS.6439 and Paraburkholderia_fungorum_MAG_02__testmultiplegenomes.RAST.CDS.3458 and Paraburkholderia_fungorum_MAG_02__testmultiplegenomes.RAST.CDS.1090 and Paraburkholderia_fungorum_MAG_02__testmultiplegenomes.RAST.CDS.1087 and Paraburkholderia_fungorum_MAG_02__testmultiplegenomes.RAST.CDS.4925 and Paraburkholderia_fungorum_MAG_02__testmultiplegenomes.RAST.CDS.1089 and Paraburkholderia_fungorum_MAG_02__testmultiplegenomes.RAST.CDS.3395 and Paraburkholderia_fungorum_MAG_02__testmultiplegenomes.RAST.CDS.6446 and Paraburkholderia_fungorum_MAG_02__testmultiplegenomes.RAST.CDS.6452 and Paraburkholderia_fungorum_MAG_02__testmultiplegenomes.RAST.CDS.2620 and Paraburkholderia_fungorum_MAG_02__testmultiplegenomes.RAST.CDS.6451 and Paraburkholderia_fungorum_MAG_02__testmultiplegenomes.RAST.CDS.6443 and Paraburkholderia_fungorum_MAG_02__testmultiplegenomes.RAST.CDS.6438 and Paraburkholderia_fungorum_MAG_02__testmultiplegenomes.RAST.CDS.46 and Paraburkholderia_fungorum_MAG_02__testmultiplegenomes.RAST.CDS.6445 and Paraburkholderia_fungorum_MAG_02__testmultiplegenomes.RAST.CDS.2904 and Paraburkholderia_fungorum_MAG_02__testmultiplegenomes.RAST.CDS.6466 and Paraburkholderia_fungorum_MAG_02__testmultiplegenomes.RAST.CDS.7854) or Paraburkholderia_fungorum_MAG_02__testmultiplegenomes.RAST.CDS.1494 or Paraburkholderia_fungorum_MAG_02__testmultiplegenomes.RAST.CDS.8554 or Paraburkholderia_fungorum_MAG_02__testmultiplegenomes.RAST.CDS.8689 or Paraburkholderia_fungorum_MAG_02__testmultiplegenomes.RAST.CDS.8692.
- => dnarep in the cytosol. DNA replication, encoded by (Paraburkholderia_fungorum_MAG_02__testmultiplegenomes.RAST.CDS.5113 or Paraburkholderia_fungorum_MAG_02__testmultiplegenomes.RAST.CDS.3100) or (Paraburkholderia_fungorum_MAG_02__testmultiplegenomes.RAST.CDS.5453 and Paraburkholderia_fungorum_MAG_02__testmultiplegenomes.RAST.CDS.7825 and Paraburkholderia_fungorum_MAG_02__testmultiplegenomes.RAST.CDS.4928 and Paraburkholderia_fungorum_MAG_02__testmultiplegenomes.RAST.CDS.4929 and Paraburkholderia_fungorum_MAG_02__testmultiplegenomes.RAST.CDS.8524 and Paraburkholderia_fungorum_MAG_02__testmultiplegenomes.RAST.CDS.1910 and Paraburkholderia_fungorum_MAG_02__testmultiplegenomes.RAST.CDS.4927 and Paraburkholderia_fungorum_MAG_02__testmultiplegenomes.RAST.CDS.8059 and Paraburkholderia_fungorum_MAG_02__testmultiplegenomes.RAST.CDS.3522 and Paraburkholderia_fungorum_MAG_02__testmultiplegenomes.RAST.CDS.1222 and Paraburkholderia_fungorum_MAG_02__testmultiplegenomes.RAST.CDS.5179 and Paraburkholderia_fungorum_MAG_02__testmultiplegenomes.RAST.CDS.2696 and Paraburkholderia_fungorum_MAG_02__testmultiplegenomes.RAST.CDS.8496) or Paraburkholderia_fungorum_MAG_02__testmultiplegenomes.RAST.CDS.3356 or Paraburkholderia_fungorum_MAG_02__testmultiplegenomes.RAST.CDS.3494 or Paraburkholderia_fungorum_MAG_02__testmultiplegenomes.RAST.CDS.6697.
- => rnatrans in the cytosol. RNA transcription, encoded by Paraburkholderia_fungorum_MAG_02__testmultiplegenomes.RAST.CDS.4872 and (Paraburkholderia_fungorum_MAG_02__testmultiplegenomes.RAST.CDS.6696 or Paraburkholderia_fungorum_MAG_02__testmultiplegenomes.RAST.CDS.6602) and Paraburkholderia_fungorum_MAG_02__testmultiplegenomes.RAST.CDS.4924 and Paraburkholderia_fungorum_MAG_02__testmultiplegenomes.RAST.CDS.1218 and (Paraburkholderia_fungorum_MAG_02__testmultiplegenomes.RAST.CDS.8694 or Paraburkholderia_fungorum_MAG_02__testmultiplegenomes.RAST.CDS.8693) and (Paraburkholderia_fungorum_MAG_02__testmultiplegenomes.RAST.CDS.8694 or Paraburkholderia_fungorum_MAG_02__testmultiplegenomes.RAST.CDS.8693) and Paraburkholderia_fungorum_MAG_02__testmultiplegenomes.RAST.CDS.6465 and Paraburkholderia_fungorum_MAG_02__testmultiplegenomes.RAST.CDS.3128.
- H2O + cdiGMP <=> H+ + 5'-Phosphoguanylyl(3'->5')guanosine in the cytosol. cyclic bis3 5diguanylate 3 guanylylhydrolase (EC 3.1.4.52), encoded by Paraburkholderia_fungorum_MAG_02__testmultiplegenomes.RAST.CDS.4530.
- 2,3,2'3'-Tetrakis(beta-hydroxymyristoyl)-D-glucosaminyl-1,6-beta-D-glucosamine 1,4'-bisphosphate + Undecaprenyl phosphate alpha-L-Ara4N <=> (2Z,6Z,10Z,14Z,18Z,22Z,26Z,30Z,34E,38E)-3,7,11,15,19,23,27,31,35,39,43-undecamethyltetratetraconta-2,6,10,14,18,22,26,30,34,38,42-undecaen-1-yl phosphate + Lipid IIA in the cytosol. 4 amino 4 deoxy alpha L arabinopyranosyl ditrans octacis undecaprenyl phosphate lipid IVA 4 amino 4 deoxy beta L arabinopyranosyltransferase (EC 2.4.2.43), encoded by Paraburkholderia_fungorum_MAG_02__testmultiplegenomes.RAST.CDS.63.
- 2 H+ + 2 Reduced ferredoxin <=> Hydrogen + 2 Oxidized ferredoxin in the cytosol. hydrogen ferredoxin oxidoreductase (EC 1.12.7.2, 1.12.99.-), encoded by Paraburkholderia_fungorum_MAG_02__testmultiplegenomes.RAST.CDS.7948 or Paraburkholderia_fungorum_MAG_02__testmultiplegenomes.RAST.CDS.6419 or Paraburkholderia_fungorum_MAG_02__testmultiplegenomes.RAST.CDS.3093 or Paraburkholderia_fungorum_MAG_02__testmultiplegenomes.RAST.CDS.3094.
- CoA + Oxidized ferredoxin + Indolepyruvate <=> CO2 + Reduced ferredoxin + S-2-(indol-3-yl)acetyl-CoA in the cytosol. 3 indol 3 ylpyruvate ferredoxin oxidoreductase decarboxylating CoA indole acetylating (EC 1.2.7.8), encoded by Paraburkholderia_fungorum_MAG_02__testmultiplegenomes.RAST.CDS.1805 or Paraburkholderia_fungorum_MAG_02__testmultiplegenomes.RAST.CDS.3644 or Paraburkholderia_fungorum_MAG_02__testmultiplegenomes.RAST.CDS.885 or Paraburkholderia_fungorum_MAG_02__testmultiplegenomes.RAST.CDS.372.
- H+ + NADP+ + Reduced ferredoxin => NADPH + Oxidized ferredoxin in the cytosol. Ferredoxin NADP plus oxidoreductase (EC 1.18.1.2), encoded by Paraburkholderia_fungorum_MAG_02__testmultiplegenomes.RAST.CDS.2813.
- ATP + Bicarbonate + Holocarboxylase (biotin covalent bound to Lys residue of apoC) => H+ + ADP + Phosphate + Apocarboxylase (Lys residue) in the cytosol. biotin carboxyl carrier protein carbon dioxide ligase ADP forming (EC 6.3.4.14), encoded by Paraburkholderia_fungorum_MAG_02__testmultiplegenomes.RAST.CDS.5736 and Paraburkholderia_fungorum_MAG_02__testmultiplegenomes.RAST.CDS.5737.
- Acetyl-CoA + Apocarboxylase (Lys residue) => Malonyl CoA + Holocarboxylase (biotin covalent bound to Lys residue of apoC) in the cytosol. Acetyl CoA carbon dioxide ligase ADP forming (EC 6.4.1.2), encoded by Paraburkholderia_fungorum_MAG_02__testmultiplegenomes.RAST.CDS.6763 and Paraburkholderia_fungorum_MAG_02__testmultiplegenomes.RAST.CDS.1495.